Organism: Thermosporothrix hazakensis. Proteins placed by automatic annotation (unreviewed entries).

Sub-pathway: FMN from riboflavin (ATP route)
Step 1 of 1: riboflavin kinase (EC 2.7.1.26); FAD synthase (EC 2.7.7.2). Genes: EI42_00591 (A0A326UD29)
  riboflavin + ATP = FMN + ADP + H(+) [RHEA:14357]
  FMN + ATP + H(+) = FAD + diphosphate [RHEA:17237]

Pathway: FMN biosynthesis (cofactor biosynthesis) in Thermosporothrix hazakensis.
